Organism: Phoenix dactylifera

Inferred computationally, by protein orthology, from the curated rice pathway; names of forms and residue numbers follow that pathway's proteins.

Steps:

Reaction 1: chlorophyllide a+phytyl-PP->chlorophyll a+diphosphate
Equation: chlorophyllide a + phytyl-PP => chlorophyll a + PPi
Takes place in: plastid stroma
Catalysed by: PDK_30s1067381g003, chlorophyll synthetase activity (EC 2.5.1.62)
Where:
  phytyl-PP = (E)-3,7,11,15-tetramethylhexadec-2-en-1-yl diphosphate

Genes (1): PDK_30s1067381g003

Name of the pathway: Chlorophyll a biosynthesis I
Plant Reactome R-PDA-1119412

Part of: Cofactor biosyntheses